5-phospho-alpha-D-ribose 1-diphosphate biosynthesis in Nothocercus julius

Class: Metabolic intermediate biosynthesis. Proteins placed by automatic annotation (unreviewed entries).

Sub-pathway: 5-phospho-alpha-D-ribose 1-diphosphate from D-ribose 5-phosphate (route I)
Step 1 of 1: ribose-phosphate diphosphokinase (EC 2.7.6.1). Genes: Prps2 (NOTJUL_R07211, A0A7K7VZK7)
  D-ribose 5-phosphate + ATP = 5-phospho-alpha-D-ribose 1-diphosphate + AMP + H(+) [RHEA:15609]
